Organism: Aliiruegeria haliotis. Proteins placed by automatic annotation (unreviewed entries).

Member: L-erythrulose-1-phosphate isomerase (EC 5.3.1.33). Genes: tpiA (CLV78_101472, A0A2T0RYY6)
  L-erythrulose 1-phosphate = D-erythrulose 4-phosphate [RHEA:49588]

Pathway: erythritol degradation (carbohydrate metabolism) in Aliiruegeria haliotis.
